ACAD11: predicted functional interactions
Reactome functional interaction network. Organism: Homo sapiens.

ACAD11 has a predicted functional interaction (classifier score) with ACADM (0.89).